NAD biosynthesis in Thermoleptolyngbya sichuanensis A183

Genome GCF_013177315.1 (Cyanobacteriota); 7 of 9 orthologous groups present.

- NadB, Aspartate oxidase (COG0029; EC 1.4.3.16): HPC62_RS12950 (WP_172356280.1, 573 aa)
- NadA, Quinolinate synthase (COG0379; EC 2.5.1.72): HPC62_RS01505 (WP_172353445.1, 320 aa)
- NadC, Nicotinate-nucleotide pyrophosphorylase (COG0157; EC 2.4.2.19): HPC62_RS14650 (WP_172356844.1, 304 aa)
- PncB, Nicotinate phosphoribosyltransferase (COG1488; EC 6.3.4.21): HPC62_RS05135 (WP_172354054.1, 450 aa)
- NadD, Nicotinate mononucleotide adenylyltransferase (COG1057; EC 2.7.7.18): HPC62_RS03950 (WP_172353844.1, 225 aa), HPC62_RS05130 (WP_172354053.1, 203 aa)
- NadE, NAD+ synthase (COG0171; EC 6.3.1.5): HPC62_RS04150 (WP_172353880.1, 584 aa)
- PncC, Nicotinamide mononucleotide deamidase (COG1546; EC 3.5.1.42): HPC62_RS17630 (WP_172357759.1, 430 aa)
Not found in this genome: NadR (COG1056), NadR3 (COG3172)
